Butanoate metabolism in Bilifractor porci

Class: Lipid metabolism. Proteins placed by automatic annotation (unreviewed entries).

Member. Genes: FYJ60_00145 (A0A7X2P5S9)
  butanoate + acetyl-CoA = butanoyl-CoA + acetate [RHEA:30071]
Other members. Genes: FYJ60_00160 (A0A7X2P620)
